Pathway: One carbon pool by folate - Lacticaseibacillus rhamnosus GG
KEGG pathway lrg00670
Organism: Lacticaseibacillus rhamnosus GG (Prokaryotes > Bacteria > Bacilli > Lacticaseibacillus)
The steps and any description are KEGG's general ones. This genome's genes are matched to them by orthology.
Class: Metabolism > Metabolism of cofactors and vitamins

## C1-unit interconversion, prokaryotes (module M00140, complete in this genome)
1. Tetrahydrofolate <=> 5,10-Methylenetetrahydrofolate. 5,10-Methylenetetrahydrofolate + Glycine + H2O <=> Tetrahydrofolate + L-Serine (R00945, EC 2.1.2.1). Catalysed by glycine hydroxymethyltransferase: LRHM_1122.
2. 5,10-Methylenetetrahydrofolate <=> 5,10-Methenyltetrahydrofolate. 5,10-Methylenetetrahydrofolate + NADP+ <=> 5,10-Methenyltetrahydrofolate + NADPH (R01220, EC 1.5.1.5). Catalysed by methylenetetrahydrofolate dehydrogenase (NADP+) / methenyltetrahydrofolate cyclohydrolase: LRHM_1619.
3. 5,10-Methenyltetrahydrofolate <=> 10-Formyltetrahydrofolate. 5,10-Methenyltetrahydrofolate + H2O <=> 10-Formyltetrahydrofolate + H+ (R01655, EC 3.5.4.9). Catalysed by methylenetetrahydrofolate dehydrogenase (NADP+) / methenyltetrahydrofolate cyclohydrolase: LRHM_1619.
4. 10-Formyltetrahydrofolate <=> Tetrahydrofolate. Tetrahydrofolate + Formate + ATP <=> ADP + Orthophosphate + 10-Formyltetrahydrofolate (R00943, EC 6.3.4.3). Catalysed by formate--tetrahydrofolate ligase: LRHM_1408.

## Further reactions
  L-Methionine => S-Adenosyl-L-methionine. Orthophosphate + Diphosphate + S-Adenosyl-L-methionine <=> ATP + L-Methionine + H2O (R00177, EC 2.5.1.6). Catalysed by S-adenosylmethionine synthetase: LRHM_0800.
  5,10-Methylenetetrahydrofolate <=> Dihydrofolate. dUMP + 5,10-Methylenetetrahydrofolate <=> Dihydrofolate + dTMP (R02101, EC 2.1.1.45). Catalysed by thymidylate synthase: LRHM_1341.
  Dihydrofolate <=> Tetrahydrofolate. Tetrahydrofolate + NAD+ <=> Dihydrofolate + NADH + H+ (R00936, EC 1.5.1.3). Catalysed by dihydrofolate reductase: LRHM_1342.
  Dihydrofolate <=> Tetrahydrofolate. Tetrahydrofolate + NADP+ <=> Dihydrofolate + NADPH + H+ (R00939, EC 1.5.1.3). Catalysed by dihydrofolate reductase: LRHM_1342.
  5,10-Methylenetetrahydrofolate => 5-Methyltetrahydrofolate. 5-Methyltetrahydrofolate + NAD+ <=> 5,10-Methylenetetrahydrofolate + NADH + H+ (R07168, EC 1.5.1.54). Catalysed by methylenetetrahydrofolate reductase (NADH): LRHM_0573.
  Folinic acid => 5,10-Methenyltetrahydrofolate. ATP + Folinic acid + H+ <=> ADP + Orthophosphate + 5,10-Methenyltetrahydrofolate (R02301, EC 6.3.3.2). Catalysed by 5-formyltetrahydrofolate cyclo-ligase: LRHM_0699.
  5,10-Methenyltetrahydrofolate => Tetrahydrofolate. 5'-Phosphoribosylglycinamide + 5,10-Methenyltetrahydrofolate + H2O <=> 5'-Phosphoribosyl-N-formylglycinamide + Tetrahydrofolate (R04326, EC 2.1.2.2). Catalysed by phosphoribosylglycinamide formyltransferase 1: LRHM_1741.
  10-Formyltetrahydrofolate <=> Tetrahydrofolate. 10-Formyltetrahydrofolate + 5'-Phosphoribosylglycinamide <=> Tetrahydrofolate + 5'-Phosphoribosyl-N-formylglycinamide (R04325, EC 2.1.2.2). Catalysed by phosphoribosylglycinamide formyltransferase 1: LRHM_1741.
  10-Formyltetrahydrofolate <=> Tetrahydrofolate. 10-Formyltetrahydrofolate + 1-(5'-Phosphoribosyl)-5-amino-4-imidazolecarboxamide <=> Tetrahydrofolate + 1-(5'-Phosphoribosyl)-5-formamido-4-imidazolecarboxamide (R04560, EC 2.1.2.3). Catalysed by phosphoribosylaminoimidazolecarboxamide formyltransferase / IMP cyclohydrolase: LRHM_1740.
  Folate => Tetrahydrofolate. Tetrahydrofolate + 2 NAD+ <=> Folate + 2 NADH + 2 H+ (R00937, EC 1.5.1.3). Catalysed by dihydrofolate reductase: LRHM_1342.
  Folate => Tetrahydrofolate. Tetrahydrofolate + 2 NADP+ <=> Folate + 2 NADPH + 2 H+ (R00940, EC 1.5.1.3). Catalysed by dihydrofolate reductase: LRHM_1342.
  Folate <=> Dihydrofolate. Dihydrofolate + NAD+ <=> Folate + NADH + H+ (R02235, EC 1.5.1.3). Catalysed by dihydrofolate reductase: LRHM_1342.
  Folate <=> Dihydrofolate. Dihydrofolate + NADP+ <=> Folate + NADPH + H+ (R02236, EC 1.5.1.3). Catalysed by dihydrofolate reductase: LRHM_1342.

## Other genes on the map
  LRHM_1269: pyruvate dehydrogenase complex E3 component [K00382; EC 1.8.1.4]

## Modules complete in this genome
  C1-unit interconversion, prokaryotes (M00140)
